One subsystem of 28113.3 (emmamglass/ProbioticsAndWomensHealth), a genome-scale metabolic model of Prevotella heparinolytica: 6 reactions and 5 genes.
The model file names no subsystems; reactions are grouped by the subsystem or pathway that their identifiers have in BiGG, VMH, KEGG or MetaCyc, so a group may be only a fragment of its pathway.
Gene identifiers with a prefix, such as llu:AKJ09_01258, appear to be sequence matches in KEGG and can belong to other species.

reaction | equation | compartment | EC | gene rule | PMID
Dienelactone Hydrolase | 2-Chloro-5-methyl-cis-dienelactone + H2O ⇌ 2-Chloro-5-methylmaleylacetate + H+ | cytosol | 3.1.1.45 | llu:AKJ09_01258 or thc:TCCBUS3UF1_17280 or mem:Memar_0914 | -
Dienelactone Hydrolase | 3-Chloro-2-methylmaleylacetate + H+ → 3-Chloro-2-methyldienelactone + H2O | cytosol | 3.1.1.45 | llu:AKJ09_01258 or thc:TCCBUS3UF1_17280 or mem:Memar_0914 | -
Toluene,NADPH:oxogen oxidoreductase (2-hydroxylating) | Toluol + NADPH + O2 + H+ → o-Cresol + H2O + NADP | cytosol | 1.14.13.7 | adv:DJ533_11015 | -
o-Cresol,NADPH:oxogen oxidoreductase (2-hydroxylating) | NADPH + O2 + H+ + o-Cresol → 3-Methylcatechol + H2O + NADP | cytosol | 1.14.13.7 | adv:DJ533_11015 | -
4-Methylmuconolactone lyase (decyclizing) | 4-Methylmuconolactone → H+ + 3-Methyl-cis,cis-muconate | cytosol | 5.5.1.1, 5.5.1.7 | rop:ROP_20860 | -
muconate cycloisomerase | 3-Methyl-cis,cis-muconate + H+ ⇌ 3-Methylmuconolactone | cytosol | 5.5.1.1 | rop:ROP_20860 | -

Genes: llu:AKJ09_01258, thc:TCCBUS3UF1_17280, mem:Memar_0914, adv:DJ533_11015, rop:ROP_20860

Subsystem: Toluene degradation